Organism: Pseudothermotoga hypogea DSM 11164 = NBRC 106472. Proteins placed by automatic annotation (unreviewed entries).

Sub-pathway: CoA from (R)-pantothenate
Step 1 of 5: pantothenate kinase (EC 2.7.1.33). Genes: coaX (AJ81_10465, A0A0X1KT84)
  (R)-pantothenate + ATP = (R)-4'-phosphopantothenate + ADP + H(+) [RHEA:16373]
Step 3 of 5: phosphopantothenoylcysteine decarboxylase (EC 4.1.1.36); phosphopantothenate--cysteine ligase (CTP) (EC 6.3.2.5). Genes: coaBC (AJ81_01325, A0A0X1KPC8)
  N-[(R)-4-phosphopantothenoyl]-L-cysteine + H(+) = (R)-4'-phosphopantetheine + CO2 [RHEA:16793]
  (R)-4'-phosphopantothenate + L-cysteine + CTP = N-[(R)-4-phosphopantothenoyl]-L-cysteine + CMP + diphosphate + H(+) [RHEA:19397]
Step 4 of 5: pantetheine-phosphate adenylyltransferase (EC 2.7.7.3). Genes: coaD (AJ81_00500, A0A0X1KNP3)
  (R)-4'-phosphopantetheine + ATP + H(+) = 3'-dephospho-CoA + diphosphate [RHEA:19801]
Step 5 of 5: dephospho-CoA kinase (EC 2.7.1.24). Genes: coaE (AJ81_05130, A0A0X1KQZ4)
  3'-dephospho-CoA + ATP = ADP + CoA + H(+) [RHEA:18245]

Pathway: coenzyme A biosynthesis (cofactor biosynthesis) in Pseudothermotoga hypogea DSM 11164 = NBRC 106472.
